Cysteine and methionine metabolism in Pediculus humanus subsp. corporis
Subsystem of Path2Models BMID000000141466, a genome-scale metabolic model of Pediculus humanus subsp. corporis. It holds 27 reactions and 19 genes.
The model assigns no subsystems; reactions are grouped by the KEGG pathway of their KEGG reaction, so a group may be only a fragment of its pathway. Arrows are two-way because the pipeline did not curate directions.

- H2O + L-cystathionine dizwitterion <-> homocysteine zwitterion + L-serine in the intracellular. L-serine hydro-lyase (adding homocysteine; L-cystathionine-forming) (EC 4.2.1.22), encoded by Phum_PHUM459670. KEGG R01290.
- S-adenosyl-L-homocysteine + H2O <-> homocysteine zwitterion + adenosine in the intracellular. S-Adenosyl-L-homocysteine hydrolase (EC 3.3.1.1), encoded by Phum_PHUM137320 or Phum_PHUM326020. KEGG R00192.
- H(+) + S-adenosyl-L-homocysteine + L-methionine zwitterion <-> homocysteine zwitterion + S-adenosyl-L-methionine in the intracellular. S-Adenosyl-L-methionine:L-homocysteine S-methyltransferase (EC 2.1.1.-, 2.1.1.10), encoded by Phum_PHUM148250. KEGG R00650.
- H(+) + S-adenosyl-L-methionine <-> CO(2) + S-adenosylmethioninaminium in the intracellular. S-adenosyl-L-methionine carboxy-lyase [(5-deoxy-5-adenosyl)(3-aminopropyl)methylsulfonium-forming] (EC 4.1.1.50), encoded by Phum_PHUM473090. KEGG R00178.
- H(+) + spermidine(3+) + 5'-S-methyl-5'-thioadenosine <-> putrescine + S-adenosylmethioninaminium in the intracellular. S-adenosylmethioninamine:putrescine 3-aminopropyltransferase (EC 2.5.1.16), encoded by Phum_PHUM575270. KEGG R01920.
- H(+) + 5'-S-methyl-5'-thioadenosine + spermine(4+) <-> spermidine(3+) + S-adenosylmethioninaminium in the intracellular. S-adenosylmethioninamine:spermidine 3-aminopropyltransferase (EC 2.5.1.16, 2.5.1.22), encoded by Phum_PHUM601200 or Phum_PHUM575270. KEGG R02869.
- H2O + ATP + L-methionine zwitterion <-> diphosphate(3-) + S-adenosyl-L-methionine + phosphate in the intracellular. ATP:L-methionine S-adenosyltransferase (EC 2.5.1.6), encoded by Phum_PHUM221610. KEGG R00177.
- H(+) + a DNA 5-methylcytosine + S-adenosyl-L-homocysteine <-> DNA-Cytosines + S-adenosyl-L-methionine in the intracellular. S-Adenosyl-L-methionine:DNA (cytosine-5-)-methyltransferase (EC 2.1.1.37), encoded by Phum_PHUM556380. KEGG R04858.
- L-methionine zwitterion + (6S)-5,6,7,8-tetrahydrofolate <-> homocysteine zwitterion + 5-methyltetrahydrofolate(2-) in the intracellular. 5-Methyltetrahydrofolate:L-homocysteine S-methyltransferase (EC 2.1.1.13, 2.1.1.14), encoded by Phum_PHUM148250. KEGG R00946.
- homocysteine zwitterion + betaine <-> N,N-dimethylglycine zwitterion + L-methionine zwitterion in the intracellular. Trimethylaminoacetate:L-homosysteine S-methyltransferase (EC 2.1.1.5), encoded by Phum_PHUM148250. KEGG R02821.
- 4-methylthio-2-oxobutanoate + L-glutamate <-> 2-oxoglutarate + L-methionine zwitterion in the intracellular. R07396 (EC 2.6.1.2, 2.6.1.42, 2.6.1.5, 2.6.1.57, 2.6.1.6, 2.6.1.73), encoded by Phum_PHUM509510. KEGG R07396.
- 2-oxoglutarate + L-cysteate(1-) <-> 3-sulfonatopyruvate(2-) + L-glutamate in the intracellular. L-cysteate:2-oxoglutarate aminotransferase (EC 2.6.1.1), encoded by Phum_PHUM233500 or Phum_PHUM395940. KEGG R02433.
- 2-oxoglutarate + 3-sulfino-L-alanine <-> 3-sulfinyl-pyruvate + L-glutamate in the intracellular. 3-sulfino-L-alanine:2-oxoglutarate aminotransferase (EC 2.6.1.-, 2.6.1.1), encoded by Phum_PHUM233500 or Phum_PHUM395940. KEGG R02619.
- 2-oxoglutarate + L-cysteine zwitterion <-> 3-mercaptopyruvate + L-glutamate in the intracellular. L-Cysteine:2-oxoglutarate aminotransferase (EC 2.6.1.1, 2.6.1.3), encoded by Phum_PHUM233500 or Phum_PHUM395940. KEGG R00895.
- 2-oxoglutarate + L-cysteine zwitterion <-> 3-mercaptopyruvate + glutamate(1-) in the intracellular. L-cysteine:2-oxoglutarate aminotransferase (EC 2.6.1.1), encoded by Phum_PHUM233500 or Phum_PHUM395940. KEGG R00896.
- H(+) + NADH(2-) + 3-mercaptopyruvate <-> NAD(+) + 3-Mercaptolactate in the intracellular. 3-Mercaptolactate:NAD+ oxidoreductase (EC 1.1.1.27), encoded by Phum_PHUM581610. KEGG R03104.
- H2O + dioxygen + L-methionine zwitterion <-> NH4(+) + hydrogen peroxide + 4-methylthio-2-oxobutanoate in the intracellular. L-Methionine:oxygen oxidoreductase (deaminating) (EC 1.4.3.2), encoded by Phum_PHUM509510. KEGG R00648.
- H(+) + 4-methylthio-2-oxobutanoate + formate <-> dioxygen + 1,2-dihydroxy-3-keto-5-methylthiopentene in the intracellular. 1,2-dihydroxy-5-(methylthio)pent-1-en-3-one:oxygen oxidoreductase (formate-forming) (EC 1.13.11.54), encoded by Phum_PHUM616140. KEGG R07364.
- H(+) + dioxygen + 1,2-dihydroxy-3-keto-5-methylthiopentene <-> H(+) + 3-(methylthio)propionate + carbon monoxide(1+) + formate in the intracellular. 1,2-dihydroxy-5-(methylthio)pent-1-en-3-one:oxygen oxidoreductase (formate- and CO-forming) (EC 1.13.11.53), encoded by Phum_PHUM616140. KEGG R07363.
- H2O + 5-(methylsulfanyl)-2,3-dioxopentyl phosphate(2-) <-> H(+) + 1,2-dihydroxy-3-keto-5-methylthiopentene + phosphate in the intracellular. 2-hydroxy-5-(methylthio)-3-oxopent-1-enyl phosphate phosphohydrolase (EC 3.1.3.77, 3.1.3.87), encoded by Phum_PHUM452350. KEGG R07394, R07395.
- H(+) + 3-sulfino-L-alanine <-> dioxygen + L-cysteine zwitterion in the intracellular. L-Cysteine:oxygen oxidoreductase (EC 1.13.11.20), encoded by Phum_PHUM534550. KEGG R00893.
- H2O + L-cystathionine dizwitterion <-> NH4(+) + 2-oxobutanoate + L-cysteine zwitterion in the intracellular. L-cystathionine cysteine-lyase (deaminating; 2-oxobutanoate-forming) (EC 4.4.1.1), encoded by Phum_PHUM257250. KEGG R01001.
- H2O + L-cysteine zwitterion <-> H(+) + NH4(+) + pyruvate + hydrogen sulfide in the intracellular. L-Cysteine hydrogen-sulfide-lyase (deaminating; pyruvate-forming) (EC 4.1.99.1, 4.4.1.1, 4.4.1.8), encoded by Phum_PHUM257250. KEGG R00782.
- H2O + L-cystine zwitterion <-> NH4(+) + pyruvate + 3-disulfanyl-L-alanine zwitterion in the intracellular. L-Cystine L-Cysteine-lyase (deaminating) (EC 4.4.1.1, 4.4.1.8), encoded by Phum_PHUM257250. KEGG R02408.
- homocysteine zwitterion + 5-methyltetrahydropteroyltri-L-glutamate(4-) <-> tetrahydropteroyltri-L-glutamate(4-) + L-methionine zwitterion in the intracellular. 5-Methyltetrahydropteroyltri-L-glutamate:L-homocysteine S-methyltransferase (EC 2.1.1.14), encoded by Phum_PHUM148250. KEGG R04405.
- H2O + 5-(methylsulfanyl)-2,3-dioxopentyl phosphate(2-) <-> S-methyl-5-thio-D-ribulose 1-phosphate(2-) in the intracellular. S-methyl-5-thio-D-ribulose-1-phosphate hydro-lyase (EC 4.2.1.109), encoded by Phum_PHUM105980. KEGG R07392.
- S-methyl-5-thio-alpha-D-ribose 1-phosphate(2-) <-> S-methyl-5-thio-D-ribulose 1-phosphate(2-) in the intracellular. 5-Methylthio-5-deoxy-D-ribose-1-phosphate ketol-isomerase (EC 5.3.1.23), encoded by Phum_PHUM104060. KEGG R04420.